EMBL GEMs Bacillus bogoriensis ATCC BAA 922: Nucleotides
Organism: Bacillus bogoriensis ATCC BAA 922
3 reactions and 3 genes.
The model file names no subsystems; reactions are grouped by the subsystem or pathway that their identifiers have in BiGG, VMH, KEGG or MetaCyc, so a group may be only a fragment of its pathway.

1. Adenylate kinase (d form) (ADKd)
   DAMP + DATP <-> 2 DADP  (cytosol)
   Genes: WP_026673517.1

2. Nucleoside-diphosphate kinase (ATP dIDP) (NDPK10), EC 2.7.4.6
   ATP + DIDP -> ADP + DITP  (cytosol)
   Genes: WP_026673041.1

3. Sulfate adenylyltransferase (SADT), EC 2.7.7.4
   ATP + H+ + Sulfate -> Adenosine 5'-phosphosulfate + Diphosphate  (cytosol)
   Genes: WP_026674967.1